Mitochondrial translation

Organism: Drosophila melanogaster
Source: Reactome R-DME-5368287; GO: mitochondrial translation (GO:0032543)

Inferred computationally, by protein orthology, from the curated human pathway; names of forms and residue numbers follow that pathway's proteins.

Evidence (PubMed): 24911204, 22172991, 24362565, 25088301, 24842111, 22986124, 20601428, 33243891, 22729854, 24799711, 33966939, 23958563, 19716793, 20186120, 24440477, 19962410, 33878294, 27029019, 23149385, 22959417, 34923906

Parent pathway: Translation
Contains the pathways:
- Mitochondrial translation termination
- Mitochondrial ribosome-associated quality control
- Mitochondrial translation elongation

Members (sub-pathways included) (98): ATP6, CG12848, CG14817, CG4679, CG4882, CG6094, CG7488, COX1, COX2, COX3, CRIF, CYTB, ND1, ND2, ND3, ND4, ND4L, ND5, ND6, OXA1L, bonsai, mEFG1, mRF1, mRRF1, mRRF2, mRpL1, mRpL10, mRpL11, mRpL12, mRpL13, mRpL14, mRpL15, mRpL16, mRpL17, mRpL18, mRpL19, mRpL2, mRpL21, mRpL22, mRpL23, mRpL24, mRpL27, mRpL28, mRpL3, mRpL30, mRpL32, mRpL33, mRpL34, mRpL35, mRpL36, mRpL37, mRpL38, mRpL39, mRpL4, mRpL40, mRpL41, mRpL42, mRpL43, mRpL44, mRpL45, mRpL46, mRpL47, mRpL48, mRpL49, mRpL50, mRpL51, mRpL52, mRpL53, mRpL54, mRpL55, mRpL9, mRpS10, mRpS11, mRpS14, mRpS16, mRpS17, mRpS18A, mRpS18B, mRpS18C, mRpS2, mRpS21, mRpS22, mRpS23, mRpS24, mRpS25, mRpS26, mRpS28, mRpS29, mRpS30, mRpS31, mRpS33, mRpS34, mRpS35, mRpS5, mRpS6, mRpS7, mRpS9, tko